Pyrimidine metabolism in Kluyveromyces lactis
Subsystem of ecModel_batch (Yeast-Species-GEMs, ec_Kluyveromyces_lactis_GEM), a genome-scale metabolic model of Kluyveromyces lactis. It holds 81 reactions and 27 genes.

- ATP [cytoplasm] + H2O [cytoplasm] => ADP [cytoplasm] + H+ [extracellular] + phosphate [cytoplasm]. ATPase, cytosolic (EC 3.6.1.5, 3.6.3.6), encoded by YND1 [F2Z664_KLULA].
- cytosine + H+ + H2O => ammonium + uracil in the cytoplasm. cytosine deaminase (EC 3.5.4.1), encoded by FCY1 [Q6CVY5_KLULA].
- PRPP + uracil => diphosphate + UMP in the cytoplasm. uracil phosphoribosyltransferase (EC 2.4.2.9), encoded by FUR1 [Q6CM54_KLULA].
- ATP + UMP + 1.2801e-06 prot_Q6CP26 => ADP + UDP in the cytoplasm. UMP kinase (No1), encoded by KLLA0_E08053g [Q6CP26_KLULA].
- ADP + H2O => AMP + H+ + phosphate in the cytoplasm. nucleoside diphosphatase (EC 3.6.1.5), encoded by YND1 [F2Z664_KLULA].
- GDP + H2O => GMP + H+ + phosphate in the cytoplasm. nucleoside diphosphatase (EC 3.6.1.5), encoded by YND1 [F2Z664_KLULA].
- H2O + UDP => H+ + phosphate + UMP in the cytoplasm. nucleoside diphosphatase (EC 3.6.1.5), encoded by YND1 [F2Z664_KLULA].
- GTP + H2O => GDP + H+ + phosphate in the cytoplasm. nucleoside triphosphatase (EC 3.6.1.5), encoded by FUN12 [Q6CIX3_KLULA] or DNM1 [Q6CK79_KLULA] or YND1 [F2Z664_KLULA].
- 2 ATP + bicarbonate + H2O + L-glutamine + 1.0443e-07 prot_Q6CIQ1 + 1.0443e-07 prot_Q6CN46 => 2 ADP + carbamoyl phosphate + 2 H+ + L-glutamate + phosphate in the cytoplasm. carbamoyl-phosphate synthase (glutamine-hydrolysing) (No1), encoded by URA2 [Q6CN46_KLULA] and CPA1 [CARA_KLULA].
- carbamoyl phosphate + L-aspartate => H+ + N-carbamoyl-L-aspartate + phosphate in the cytoplasm. aspartate carbamoyltransferase (EC 2.1.3.2, 6.3.5.5), encoded by URA2 [Q6CN46_KLULA].
- H+ + N-carbamoyl-L-aspartate => (S)-dihydroorotate + H2O in the cytoplasm. dihydroorotase (reversible) (EC 3.5.2.3), encoded by URA4 [Q6CS91_KLULA].
- (S)-dihydroorotate + H2O => H+ + N-carbamoyl-L-aspartate in the cytoplasm. dihydroorotase (EC 3.5.2.3), encoded by URA4 [Q6CS91_KLULA].
- (S)-dihydroorotate + fumarate + 3.268e-05 prot_Q7Z895 => orotate + succinate in the cytoplasm. dihydoorotic acid dehydrogenase (No1), encoded by URA1 [PYRD1_KLULA].
- orotate + PRPP + 2.572e-05 prot_O13474 => diphosphate + orotidine 5'-(dihydrogen phosphate) in the cytoplasm. orotate phosphoribosyltransferase (reversible) (No1), encoded by URA10 [PYRE_KLULA].
- H+ + orotidine 5'-(dihydrogen phosphate) => CO2 + UMP in the cytoplasm. orotidine-5'-phosphate decarboxylase (EC 4.1.1.23), encoded by TIM9 [TIM9_KLULA].
- diphosphate + orotidine 5'-(dihydrogen phosphate) + 0.00021368 prot_O13474 => orotate + PRPP in the cytoplasm. orotate phosphoribosyltransferase (No1), encoded by URA10 [PYRE_KLULA].
- cytidine + H+ + H2O + 5.787e-05 prot_Q6CQB3 => ammonium + uridine in the cytoplasm. cytidine deaminase (No1), encoded by CDD1 [Q6CQB3_KLULA].
- H2O + uridine => D-ribose + uracil in the cytoplasm. uridine hydrolase (EC 3.2.2.3), encoded by URH1 [Q6CU92_KLULA].
- ATP + uridine => pmet_r_1077 in the cytoplasm. uridine kinase (ATP:uridine) (arm), encoded by DAS2 [Q6CW58_KLULA] or URK1 [Q6CL29_KLULA].
- pmet_r_1077 + 8.6806e-05 prot_Q6CW58 => ADP + H+ + UMP in the cytoplasm. uridine kinase (ATP:uridine) (No1), encoded by DAS2 [Q6CW58_KLULA].
- 8.6806e-05 prot_Q6CL29 + pmet_r_1077 => ADP + H+ + UMP in the cytoplasm. uridine kinase (ATP:uridine) (No2), encoded by URK1 [Q6CL29_KLULA].
- GTP + uridine => pmet_r_1078 in the cytoplasm. uridine kinase (GTP:uridine) (arm), encoded by DAS2 [Q6CW58_KLULA] or URK1 [Q6CL29_KLULA].
- 8.6806e-05 prot_Q6CW58 + pmet_r_1078 => GDP + H+ + UMP in the cytoplasm. uridine kinase (GTP:uridine) (No1), encoded by DAS2 [Q6CW58_KLULA].
- 8.6806e-05 prot_Q6CL29 + pmet_r_1078 => GDP + H+ + UMP in the cytoplasm. uridine kinase (GTP:uridine) (No2), encoded by URK1 [Q6CL29_KLULA].
- cytidine + GTP + 8.6806e-05 prot_Q6CL29 => CMP + GDP + H+ in the cytoplasm. cytidine kinase (GTP) (No1), encoded by URK1 [Q6CL29_KLULA].
- deoxycytidine + H+ + H2O + 5.787e-05 prot_Q6CQB3 => 2'-deoxyuridine + ammonium in the cytoplasm. deoxycytidine deaminase (No1), encoded by CDD1 [Q6CQB3_KLULA].
- ATP + GDP + 1.0522e-06 prot_Q6CS60 => ADP + GTP in the cytoplasm. nucleoside diphosphate kinase (No1), encoded by YNK1 [Q6CS60_KLULA].
- ATP + UDP + 1.0522e-06 prot_Q6CS60 => ADP + UTP in the cytoplasm. nucleoside-diphosphate kinase (ATP:UDP) (No1), encoded by YNK1 [Q6CS60_KLULA].
- H2O + UTP => H+ + phosphate + UDP in the cytoplasm. nucleoside triphosphatase (EC 3.6.1.5), encoded by YND1 [F2Z664_KLULA].
- ATP + H2O + L-glutamine + UTP + 1.9841e-05 prot_Q6CPE3 => ADP + CTP + 2 H+ + L-glutamate + phosphate in the cytoplasm. CTP synthase (glutamine) (No1), encoded by KLLA0_E05545g [Q6CPE3_KLULA].
- CTP + H2O => CDP + H+ + phosphate in the cytoplasm. nucleoside triphosphatase (EC 3.6.1.5), encoded by YND1 [F2Z664_KLULA].
- CDP + H2O => CMP + H+ + phosphate in the cytoplasm. nucleoside diphosphatase (EC 3.6.1.5), encoded by YND1 [F2Z664_KLULA].
- ATP + CDP + 1.0522e-06 prot_Q6CS60 => ADP + CTP in the cytoplasm. nucleoside diphosphate kinase (No1), encoded by YNK1 [Q6CS60_KLULA].
- CDP + TRX1 => pmet_r_0976 in the cytoplasm. ribonucleotide reductase (arm), encoded by RNR1 [Q6CU38_KLULA] or RNR3 [YIL066C] or RNR2 [Q6CJY2_KLULA].
- 0.00095785 prot_Q6CU38 + pmet_r_0976 => dCDP + H2O + TRX1 disulphide in the cytoplasm. ribonucleotide reductase (No1), encoded by RNR1 [Q6CU38_KLULA].
- ATP + dCDP + 1.0522e-06 prot_Q6CS60 => ADP + dCTP in the cytoplasm. nucleoside diphosphate kinase (No1), encoded by YNK1 [Q6CS60_KLULA].
- dCTP + H+ + H2O => ammonium + dUTP in the cytoplasm. dCTP deaminase (EC 3.5.4.12), encoded by DCD1 [Q6CRL6_KLULA].
- ADP + dUTP + 2.0886e-05 prot_Q6CS60 => ATP + dUDP in the cytoplasm. nucleoside diphosphate kinase (reversible) (No1), encoded by YNK1 [Q6CS60_KLULA].
- ATP + dUDP + 1.0522e-06 prot_Q6CS60 => ADP + dUTP in the cytoplasm. nucleoside diphosphate kinase (No1), encoded by YNK1 [Q6CS60_KLULA].
- 0.00095785 prot_Q6CJY2 + pmet_r_0976 => dCDP + H2O + TRX1 disulphide in the cytoplasm. ribonucleotide reductase (No2), encoded by RNR2 [Q6CJY2_KLULA].
- ammonium + ATP + UTP + 1.9841e-05 prot_Q6CPE3 => ADP + CTP + 2 H+ + phosphate in the cytoplasm. CTP synthase (NH3) (No1), encoded by KLLA0_E05545g [Q6CPE3_KLULA].
- nicotinamide ribose + phosphate + 4.9603e-06 prot_Q6CJV5 + 4.9603e-06 prot_Q6CSZ6 + 4.9603e-06 prot_Q6CU92 => alpha-D-ribose 1-phosphate(2-) + H+ + nicotinamide in the cytoplasm. purine-nucleoside phosphorylase (No1), encoded by URH1 [Q6CU92_KLULA] and MEU1 [Q6CJV5_KLULA] and PNP1 [Q6CSZ6_KLULA].
- alpha-D-ribose 1-phosphate(2-) + guanine + 1.7581e-06 prot_Q6CSZ6 => guanosine + phosphate in the cytoplasm. guanosine phosphorylase (reversible) (No1), encoded by PNP1 [Q6CSZ6_KLULA].
- guanosine + phosphate + 4.7081e-06 prot_Q6CSZ6 => alpha-D-ribose 1-phosphate(2-) + guanine in the cytoplasm. guanosine phosphorylase (No1), encoded by PNP1 [Q6CSZ6_KLULA].
- alpha-D-ribose 1-phosphate(2-) + hypoxanthine + 2.1872e-06 prot_Q6CSZ6 => inosine + phosphate in the cytoplasm. inosine phosphorylase (reversible) (No1), encoded by PNP1 [Q6CSZ6_KLULA].
- inosine + phosphate + 2.3343e-06 prot_Q6CSZ6 => alpha-D-ribose 1-phosphate(2-) + hypoxanthine in the cytoplasm. inosine phosphorylase (No1), encoded by PNP1 [Q6CSZ6_KLULA].
- ADP + TRX1 => pmet_r_0974 in the cytoplasm. ribonucleotide reductase (arm), encoded by RNR1 [Q6CU38_KLULA] or RNR3 [YIL066C] or RNR2 [Q6CJY2_KLULA].
- pmet_r_0974 + 0.00095785 prot_Q6CU38 => dADP + H2O + TRX1 disulphide in the cytoplasm. ribonucleotide reductase (No1), encoded by RNR1 [Q6CU38_KLULA].
- ATP + dADP + 1.0522e-06 prot_Q6CS60 => ADP + dATP in the cytoplasm. nucleoside diphosphate kinase (No1), encoded by YNK1 [Q6CS60_KLULA].
- pmet_r_0974 + 0.00095785 prot_Q6CJY2 => dADP + H2O + TRX1 disulphide in the cytoplasm. ribonucleotide reductase (No2), encoded by RNR2 [Q6CJY2_KLULA].
- ADP + TRX1 => pmet_r_0975 in the nucleus. ribonucleotide reductase (arm), encoded by RNR1 [Q6CU38_KLULA] or RNR3 [YIL066C] or RNR2 [Q6CJY2_KLULA].
- 0.00095785 prot_Q6CU38 [cytoplasm] + pmet_r_0975 [nucleus] => dADP [nucleus] + H2O [nucleus] + TRX1 disulphide [nucleus]. ribonucleotide reductase (No1), encoded by RNR1 [Q6CU38_KLULA].
- 0.00095785 prot_Q6CJY2 [cytoplasm] + pmet_r_0975 [nucleus] => dADP [nucleus] + H2O [nucleus] + TRX1 disulphide [nucleus]. ribonucleotide reductase (No2), encoded by RNR2 [Q6CJY2_KLULA].
- CDP + TRX1 => pmet_r_0977 in the nucleus. ribonucleotide reductase (arm), encoded by RNR1 [Q6CU38_KLULA] or RNR3 [YIL066C] or RNR2 [Q6CJY2_KLULA].
- 0.00095785 prot_Q6CU38 [cytoplasm] + pmet_r_0977 [nucleus] => dCDP [nucleus] + H2O [nucleus] + TRX1 disulphide [nucleus]. ribonucleotide reductase (No1), encoded by RNR1 [Q6CU38_KLULA].
- 0.00095785 prot_Q6CJY2 [cytoplasm] + pmet_r_0977 [nucleus] => dCDP [nucleus] + H2O [nucleus] + TRX1 disulphide [nucleus]. ribonucleotide reductase (No2), encoded by RNR2 [Q6CJY2_KLULA].
- GDP + TRX1 => pmet_r_0978 in the cytoplasm. ribonucleotide reductase (arm), encoded by RNR1 [Q6CU38_KLULA] or RNR3 [YIL066C] or RNR2 [Q6CJY2_KLULA].
- 0.00095785 prot_Q6CU38 + pmet_r_0978 => dGDP + H2O + TRX1 disulphide in the cytoplasm. ribonucleotide reductase (No1), encoded by RNR1 [Q6CU38_KLULA].
- ATP + dGDP + 1.0522e-06 prot_Q6CS60 => ADP + dGTP in the cytoplasm. nucleoside diphosphate kinase (No1), encoded by YNK1 [Q6CS60_KLULA].
- 0.00095785 prot_Q6CJY2 + pmet_r_0978 => dGDP + H2O + TRX1 disulphide in the cytoplasm. ribonucleotide reductase (No2), encoded by RNR2 [Q6CJY2_KLULA].
- GDP + TRX1 => pmet_r_0979 in the nucleus. ribonucleotide reductase (arm), encoded by RNR1 [Q6CU38_KLULA] or RNR3 [YIL066C] or RNR2 [Q6CJY2_KLULA].
- 0.00095785 prot_Q6CU38 [cytoplasm] + pmet_r_0979 [nucleus] => dGDP [nucleus] + H2O [nucleus] + TRX1 disulphide [nucleus]. ribonucleotide reductase (No1), encoded by RNR1 [Q6CU38_KLULA].
- 0.00095785 prot_Q6CJY2 [cytoplasm] + pmet_r_0979 [nucleus] => dGDP [nucleus] + H2O [nucleus] + TRX1 disulphide [nucleus]. ribonucleotide reductase (No2), encoded by RNR2 [Q6CJY2_KLULA].
- ATP [nucleus] + UMP [nucleus] + 1.2801e-06 prot_Q6CP26 [cytoplasm] => ADP [nucleus] + UDP [nucleus]. UMP kinase (No1), encoded by KLLA0_E08053g [Q6CP26_KLULA].
- ATP [nucleus] + dUMP [nucleus] + 4.7893e-05 prot_Q6CP26 [cytoplasm] => ADP [nucleus] + dUDP [nucleus]. uridylate kinase (dUMP) (No1), encoded by KLLA0_E08053g [Q6CP26_KLULA].
- dCMP + H+ + H2O => ammonium + dUMP in the cytoplasm. dCMP deaminase (EC 3.5.4.12), encoded by DCD1 [Q6CRL6_KLULA].
- 5,10-methylenetetrahydrofolate + dUMP => dihydrofolic acid + dTMP in the cytoplasm. thymidylate synthase (EC 2.1.1.45), encoded by CDC21 [Q6CXJ0_KLULA].
- ATP + dTMP => ADP + dTDP in the cytoplasm. dTMP kinase (EC 2.7.4.9), encoded by CDC8 [Q6CW62_KLULA].
- ATP + dTDP + 2.0886e-05 prot_Q6CS60 => ADP + dTTP in the cytoplasm. nucleoside diphosphate kinase (No1), encoded by YNK1 [Q6CS60_KLULA].
- ammonium + dUMP => dCMP + H+ + H2O in the cytoplasm. dCMP deaminase (reversible) (EC 3.5.4.12), encoded by DCD1 [Q6CRL6_KLULA].
- ATP + dUMP + 4.7893e-05 prot_Q6CP26 => ADP + dUDP in the cytoplasm. uridylate kinase (dUMP) (No1), encoded by KLLA0_E08053g [Q6CP26_KLULA].
- L-allothreonine + NADP(+) => H+ + L-2-amino-3-oxobutanoate + NADPH in the cytoplasm. L-allo-threonine dehydrogenase (EC 1.1.1.381), encoded by YMR226C [Q6CVY7_KLULA].
- H+ + L-2-amino-3-oxobutanoate + NADPH => L-allothreonine + NADP(+) in the cytoplasm. L-allo-threonine dehydrogenase (reversible) (EC 1.1.1.381), encoded by YMR226C [Q6CVY7_KLULA].
- L-serine + NADP(+) => H+ + L-alpha-formylglycine + NADPH in the cytoplasm. L-serine dehydrogenase (EC 1.1.1.381), encoded by YMR226C [Q6CVY7_KLULA].
- H2O + IDP => H+ + IMP + phosphate in the cytoplasm. nucleoside diphosphatase (EC 3.6.1.5), encoded by YND1 [F2Z664_KLULA].
- H2O + ITP => H+ + IDP + phosphate in the cytoplasm. nucleoside triphosphatase (EC 3.6.1.5), encoded by YND1 [F2Z664_KLULA].
- ATP + IDP + 1.0522e-06 prot_Q6CS60 => ADP + ITP in the cytoplasm. nucleoside diphosphate kinase (No1), encoded by YNK1 [Q6CS60_KLULA].
- ATP + dIDP + 1.0522e-06 prot_Q6CS60 => ADP + dITP in the cytoplasm. nucleoside diphosphate kinase (No1), encoded by YNK1 [Q6CS60_KLULA].
- ADP + dITP + 2.0886e-05 prot_Q6CS60 => ATP + dIDP in the cytoplasm. nucleoside diphosphate kinase (reversible) (No1), encoded by YNK1 [Q6CS60_KLULA].
- guanosine [mitochondrion] + phosphate [mitochondrion] + 4.7081e-06 prot_Q6CSZ6 [cytoplasm] => alpha-D-ribose 1-phosphate(2-) [mitochondrion] + guanine [mitochondrion]. guanosine phosphorylase (No1), encoded by PNP1 [Q6CSZ6_KLULA].
- alpha-D-ribose 1-phosphate(2-) [mitochondrion] + guanine [mitochondrion] + 1.7581e-06 prot_Q6CSZ6 [cytoplasm] => guanosine [mitochondrion] + phosphate [mitochondrion]. guanosine phosphorylase (reversible) (No1), encoded by PNP1 [Q6CSZ6_KLULA].

Genes: URA2, YND1, FCY1, DCD1, URA4, CDC8, YMR226C, FUN12, DNM1, TIM9, CDC21, FUR1, URH1, CPA1, KLLA0_E05545g, CDD1, URK1, URA1, YNK1, URA10, MEU1, PNP1, RNR1, RNR3, RNR2, KLLA0_E08053g, DAS2